Glycerophospholipid metabolism in Propithecus coquereli

Class: Membrane lipid metabolism. Proteins placed by automatic annotation (unreviewed entries).

Member: glycerone-phosphate O-acyltransferase (EC 2.3.1.42). Genes: ENSPCOG00000021460.1 (A0A2K6FYL2)
  dihydroxyacetone phosphate + an acyl-CoA = a 1-acylglycerone 3-phosphate + CoA [RHEA:17657]
  dihydroxyacetone phosphate + hexadecanoyl-CoA = 1-hexadecanoylglycerone 3-phosphate + CoA [RHEA:40715]
